CDP-diacylglycerol biosynthesis in Neptuniibacter caesariensis

Class: Phospholipid metabolism. Proteins placed by automatic annotation (unreviewed entries).

Sub-pathway: CDP-diacylglycerol from sn-glycerol 3-phosphate
Step 1 of 3: glycerol-3-phosphate 1-O-acyltransferase (EC 2.3.1.15). Genes: MED92_01219 (A0A7U8GR51)
  sn-glycerol 3-phosphate + an acyl-CoA = a 1-acyl-sn-glycero-3-phosphate + CoA [RHEA:15325]
Step 3 of 3: phosphatidate cytidylyltransferase (EC 2.7.7.41). Genes: MED92_08001 (A0A7U8C9H8)
  a 1,2-diacyl-sn-glycero-3-phosphate + CTP + H(+) = a CDP-1,2-diacyl-sn-glycerol + diphosphate [RHEA:16229]
